Pathway: Phosphonate and phosphinate metabolism - Blautia parvula
KEGG pathway blar00440
Organism: Blautia parvula (Prokaryotes > Bacteria > Clostridia > Blautia)
The steps and any description are KEGG's general ones. This genome's genes are matched to them by orthology.
Class: Metabolism > Metabolism of other amino acids

Natural products containing carbon-phosphorous bonds, so-called C-P compounds, are derivatives of phosphonate and phosphinate with substitution of alkyl group for hydrogen of phosphorus-hydrogen bonds. C-P compounds have been found in many organisms, but only protists and bacteria, mostly Actinobacteria, have biosynthetic capacity. A common reaction in the biosynthetic pathway is C-P bond forming reaction from phosphoenolpyruvate (PEP) to phosphonopyruvate (PnPy) catalyzed by PEP phosphomutase. 2-Aminoethylphosphonate (AEP) is the most abundant C-P compound in the natural world. AEP derivatives include phosphonoprotein, phosphonoglycan, and phosphonolipid. Other known C-P compounds are bioactive substances used in medicine (antibiotics) and agriculture (herbicide) such as fosfomycin, FR-33289, rhizocticin, and bialaphos.

## Reactions
Phosphonoacetaldehyde => Acetaldehyde. Phosphonoacetaldehyde + H2O <=> Acetaldehyde + Orthophosphate (R00747, EC 3.11.1.1). Catalysed by phosphonoacetaldehyde hydrolase: LC508_20545.
alpha-D-Ribose 1,2-cyclic phosphate 5-phosphate => D-Ribose 1,5-bisphosphate. alpha-D-Ribose 1,2-cyclic phosphate 5-phosphate + H2O <=> D-Ribose 1,5-bisphosphate (R10205, EC 3.1.4.55). Catalysed by phosphoribosyl 1,2-cyclic phosphate phosphodiesterase: LC508_18760, LC508_22865.
2-Aminoethylphosphonate => Phosphonoacetaldehyde. 2-Aminoethylphosphonate + Pyruvate <=> Phosphonoacetaldehyde + L-Alanine (R04152, EC 2.6.1.37). Catalysed by 2-aminoethylphosphonate-pyruvate transaminase: phnW (LC508_20540).
